Organism: Oryza brachyantha
Source: MapMan bin assignment (PLAZA 5.0)

Genes assigned to this bin (2):
- LOC102714242 (RNA polymerase II subunit A C-terminal domain phosphatase SSU72)
- OB11G13540

MapMan bin: Protein modification > phosphorylation > protein tyrosine phosphatase (PTP) superfamily > PTP phosphatase (SSU72)
Identifier: 18.4.24.3
Parent bin: Protein modification > phosphorylation > protein tyrosine phosphatase (PTP) superfamily
